# Prothrombinase complex

Organism: Rattus norvegicus
Cofactors: Calcium

## Subunits
Hephaestin (Heph, UniProt Q920H8), EC 1.-.-.-. May function as a ferroxidase for ferrous (II) to ferric ion (III) conversion and may be involved in copper transport and homeostasis. Implicated in iron homeostasis and may mediate iron efflux associated to ferroportin 1 (By similarity).
Coagulation factor X (F10, UniProt Q63207), EC 3.4.21.6. Factor Xa is a vitamin K-dependent glycoprotein that converts prothrombin to thrombin in the presence of factor Va, calcium and phospholipid during blood clotting.

## Reactions catalysed
Prothrombin => Thrombin